Organism: Brevibacterium picturae. Proteins placed by automatic annotation (unreviewed entries).

Member: molybdopterin molybdotransferase (EC 2.10.1.1). Genes: SAMN04489751_4061 (A0A1H1YCZ5), SAMN04489751_4065 (A0A1H1YD95)
  adenylyl-molybdopterin + molybdate = Mo-molybdopterin + AMP + H(+) [RHEA:35047]
Member: GTP 3',8-cyclase (EC 4.1.99.22). Genes: moaA (SAMN04489751_4062, A0A1H1YCY5)
  GTP + AH2 + S-adenosyl-L-methionine = (8S)-3',8-cyclo-7,8-dihydroguanosine 5'-triphosphate + 5'-deoxyadenosine + L-methionine + A + H(+) [RHEA:49576]
Member: cyclic pyranopterin monophosphate synthase (EC 4.6.1.17). Genes: moaC (SAMN04489751_4060, A0A1H1YCN8)
  (8S)-3',8-cyclo-7,8-dihydroguanosine 5'-triphosphate = cyclic pyranopterin phosphate + diphosphate [RHEA:49580]

Pathway: molybdopterin biosynthesis (cofactor biosynthesis) in Brevibacterium picturae.
